Protein homeostasis > proteolysis > metallopeptidase activities > M10-class metalloprotease (Matrixin)
Chenopodium quinoa, MapMan bin assignment (MapMan store resource 546)

Identifier: 19.4.5.3
Parent bin: Protein homeostasis > proteolysis > metallopeptidase activities

Genes assigned to this bin (9):
- aur62026551-ra
- aur62039431-ra
- aur62007090-ra
- aur62026552-ra
- aur62026554-ra
- aur62019953-ra
- aur62013708-ra
- aur62004147-ra
- aur62039430-ra
